MapMan bin: Protein homeostasis > ubiquitin-proteasome system > ubiquitin-fold protein conjugation > ubiquitin conjugation (ubiquitylation) > polyubiquitination > ligating E3 protein (RGLG)
Species: Sequoiadendron giganteum
Database: MapMan bin assignment (PLAZA 5.0)
Identifier: 19.2.2.1.5.2
Parent bin: Protein homeostasis > ubiquitin-proteasome system > ubiquitin-fold protein conjugation > ubiquitin conjugation (ubiquitylation) > polyubiquitination

Genes assigned to this bin (9):
SEGI_25487, SEGI_40310, SEGI_35697, SEGI_27623, SEGI_25523, SEGI_06271, SEGI_28062, SEGI_15605, SEGI_11214
